S-adenosyl-L-methionine biosynthesis in Geodermatophilus nigrescens

Class: Amino-acid biosynthesis. Proteins placed by automatic annotation (unreviewed entries).

Sub-pathway: S-adenosyl-L-methionine from L-methionine
Step 1 of 1: methionine adenosyltransferase (EC 2.5.1.6). Genes: metK (SAMN05444351_4417, A0A1M5RLY4)
  L-methionine + ATP + H2O = S-adenosyl-L-methionine + phosphate + diphosphate [RHEA:21080]
